Chlorella Ohadii GEM (fayazsoleymani/c_ohadii_GEM): reactive oxygen species degradation
Organism: Chlorella ohadii
3 reactions and 10 genes.
The model file names no subsystems; reactions are grouped by the subsystem or pathway that their identifiers have in BiGG, VMH, KEGG or MetaCyc, so a group may be only a fragment of its pathway.

- 2 H+ [mitochondrion] + 2 superoxide [mitochondrion] → pmet_SUPEROX-DISMUT-RXN [0]. superoxide dismutase (EC 1.15.1.1), encoded by KAI7840326.1 or KAI7840677.1 or KAI7841253.1 or KAI7844572.1.
- 2 hydrogen peroxide [peroxisome] + 1.06525e-06 prot_KAI7845701.1 [0] → oxygen [peroxisome] + 2 H2O [peroxisome]. catalase (EC 1.11.1.6, 1.11.1.21), encoded by KAI7838757.1.
- 2 glutathione + hydrogen peroxide → 2 H2O + glutathione disulfide in the chloroplast. glutathione peroxidase (EC 1.11.1.9), encoded by KAI7836138.1 or KAI7837566.1 or KAI7839624.1 or KAI7843640.1 or KAI7836894.1.

Genes: KAI7840326.1, KAI7840677.1, KAI7841253.1, KAI7844572.1, KAI7838757.1, KAI7836138.1, KAI7837566.1, KAI7839624.1, KAI7843640.1, KAI7836894.1